Organism: Zostera marina
Source: MapMan bin assignment (PLAZA 5.0)

Genes assigned to this bin (1):
- Zosma06g18060

MapMan bin: Cell cycle organisation > mitosis and meiosis > meiotic recombination > meiotic double strand break initiation > meiotic topoisomerase-VI complex > component b/MTOP6b
Identifier: 13.3.5.2.1.2
Parent bin: Cell cycle organisation > mitosis and meiosis > meiotic recombination > meiotic double strand break initiation > meiotic topoisomerase-VI complex
